L-tryptophan biosynthesis in Commensalibacter intestini

Class: Amino-acid biosynthesis. Proteins placed by automatic annotation (unreviewed entries).

Sub-pathway: L-tryptophan from chorismate
Step 1 of 5: anthranilate synthase (EC 4.1.3.27). Genes: trpE (HK18_02330, A0A251ZXM3)
  chorismate + L-glutamine = anthranilate + pyruvate + L-glutamate + H(+) [RHEA:21732]
Step 2 of 5: anthranilate phosphoribosyltransferase (EC 2.4.2.18). Genes: trpD (HK18_02320, A0A251ZXM7)
  N-(5-phospho-beta-D-ribosyl)anthranilate + diphosphate = 5-phospho-alpha-D-ribose 1-diphosphate + anthranilate [RHEA:11768]
Step 3 of 5: phosphoribosylanthranilate isomerase (EC 5.3.1.24). Genes: trpF (HK18_11220, A0A251ZTV3)
  N-(5-phospho-beta-D-ribosyl)anthranilate = 1-(2-carboxyphenylamino)-1-deoxy-D-ribulose 5-phosphate [RHEA:21540]
Step 4 of 5: indole-3-glycerol-phosphate synthase (EC 4.1.1.48). Genes: trpC (HK18_02315, A0A251ZXM5)
  1-(2-carboxyphenylamino)-1-deoxy-D-ribulose 5-phosphate + H(+) = (1S,2R)-1-C-(indol-3-yl)glycerol 3-phosphate + CO2 + H2O [RHEA:23476]
Step 5 of 5: tryptophan synthase (EC 4.2.1.20). Genes: trpB (HK18_07445, A0A251ZVL0), trpA (HK18_07450, A0A251ZVM9)
  (1S,2R)-1-C-(indol-3-yl)glycerol 3-phosphate + L-serine = D-glyceraldehyde 3-phosphate + L-tryptophan + H2O [RHEA:10532]
